Starch and sucrose metabolism - Alistipes senegalensis
KEGG pathway asen00500
Organism: Alistipes senegalensis (Prokaryotes > Bacteria > Bacteroidota > Alistipes)
Genes are placed on KEGG's reference pathway by orthology. The organism may not use every step.
Only part of this genome's gene assignments is listed here.
Class: Metabolism > Carbohydrate metabolism

Reactions
- ADP-glucose => Amylose. ADP-glucose + Amylose <=> ADP + Amylose (R02421, EC 2.4.1.21). Catalysed by starch synthase: NQ519_05940.
- UDP-glucose => Amylose. UDP-glucose + Amylose <=> UDP + Amylose (R00292, EC 2.4.1.11). Catalysed by glycogen phosphorylase/synthase: glgP (NQ519_08050).
- Starch => D-Glucose 1-phosphate. Starch + Orthophosphate <=> Amylose + D-Glucose 1-phosphate (R02111, EC 2.4.1.1). Catalysed by glycogen phosphorylase/synthase: glgP.
- D-Glucose => D-Glucose 6-phosphate. ATP + D-Glucose <=> ADP + D-Glucose 6-phosphate (R00299, EC 2.7.1.2). Catalysed by glucokinase: NQ519_07875, NQ519_13000.
- alpha,alpha-Trehalose => D-Glucose. alpha,alpha-Trehalose + H2O <=> 2 D-Glucose (R00010, EC 3.2.1.28). Catalysed by alpha,alpha-trehalase: NQ519_14605.
- beta-D-Glucose 1-phosphate <=> D-Glucose 6-phosphate (R11310, EC 5.4.2.6). Catalysed by beta-phosphoglucomutase: pgmB (NQ519_13340).
- Cellobiose => D-Glucose. Cellobiose + H2O <=> 2 D-Glucose (R00306, EC 3.2.1.21). Catalysed by beta-glucosidase: NQ519_02400, NQ519_05255.
- Cellodextrin => Cellobiose + D-Glucose. Cellodextrin + (n-2) H2O <=> (n-2) D-Glucose + Cellobiose (R02887, EC 3.2.1.21). Catalysed by beta-glucosidase: NQ519_02400, NQ519_05255.
- Starch <=> Dextrin + Maltose (R02112, EC 3.2.1.1). Catalysed by alpha-amylase: NQ519_08035.
- Maltodextrin => Maltose. Maltodextrin + H2O <=> Maltose (R11262, EC 3.2.1.1). Catalysed by alpha-amylase: NQ519_08035.
- beta-D-Glucoside => D-Glucose. beta-D-Glucoside + H2O <=> D-Glucose + ROH (R03527, EC 3.2.1.21). Catalysed by beta-glucosidase: NQ519_02400, NQ519_05255.
